Organism: Fonsecaea nubica. Proteins placed by automatic annotation (unreviewed entries).

Sub-pathway: N(2)-formyl-N(1)-(5-phospho-D-ribosyl)glycinamide from N(1)-(5-phospho-D-ribosyl)glycinamide (10-formyl THF route)
Step 1 of 1: phosphoribosylglycinamide formyltransferase 1 (EC 2.1.2.2). Genes: AYO20_09553 (A0A178CFL1)
  N(1)-(5-phospho-beta-D-ribosyl)glycinamide + (6R)-10-formyltetrahydrofolate = N(2)-formyl-N(1)-(5-phospho-beta-D-ribosyl)glycinamide + (6S)-5,6,7,8-tetrahydrofolate + H(+) [RHEA:15053]

Sub-pathway: 5-amino-1-(5-phospho-D-ribosyl)imidazole from N(2)-formyl-N(1)-(5-phospho-D-ribosyl)glycinamide
Step 1 of 2: phosphoribosylformylglycinamidine synthase (EC 6.3.5.3). Genes: AYO20_07593 (A0A178CW30)
  N(2)-formyl-N(1)-(5-phospho-beta-D-ribosyl)glycinamide + L-glutamine + ATP + H2O = 2-formamido-N(1)-(5-O-phospho-beta-D-ribosyl)acetamidine + L-glutamate + ADP + phosphate + H(+) [RHEA:17129]
Step 2 of 2: phosphoribosylformylglycinamidine cyclo-ligase (EC 6.3.3.1); phosphoribosylamine--glycine ligase (EC 6.3.4.13). Genes: AYO20_02939 (A0A178D853)
  2-formamido-N(1)-(5-O-phospho-beta-D-ribosyl)acetamidine + ATP = 5-amino-1-(5-phospho-beta-D-ribosyl)imidazole + ADP + phosphate + H(+) [RHEA:23032]
  5-phospho-beta-D-ribosylamine + glycine + ATP = N(1)-(5-phospho-beta-D-ribosyl)glycinamide + ADP + phosphate + H(+) [RHEA:17453]

Sub-pathway: 5-amino-1-(5-phospho-D-ribosyl)imidazole-4-carboxylate from 5-amino-1-(5-phospho-D-ribosyl)imidazole (carboxylase route)
Step 1 of 1: phosphoribosylaminoimidazole carboxylase (EC 4.1.1.21). Genes: AYO20_02193 (A0A178DBC6)
  5-amino-1-(5-phospho-D-ribosyl)imidazole-4-carboxylate + H(+) = 5-amino-1-(5-phospho-beta-D-ribosyl)imidazole + CO2 [RHEA:10792]

Sub-pathway: 5-amino-1-(5-phospho-D-ribosyl)imidazole-4-carboxamide from 5-amino-1-(5-phospho-D-ribosyl)imidazole-4-carboxylate
Step 2 of 2: adenylosuccinate lyase (EC 4.3.2.2). Genes: AYO20_07716 (A0A178CVI6)
  (2S)-2-[5-amino-1-(5-phospho-beta-D-ribosyl)imidazole-4-carboxamido]succinate = 5-amino-1-(5-phospho-beta-D-ribosyl)imidazole-4-carboxamide + fumarate [RHEA:23920]
  N(6)-(1,2-dicarboxyethyl)-AMP = fumarate + AMP [RHEA:16853]

Not placed at a step:
Other members. Genes: AYO20_10889 (A0A178C474), AYO20_10137 (A0A178C932), AYO20_08635 (A0A178CNG3), AYO20_06250 (A0A178CY91)

Pathway: IMP biosynthesis via de novo pathway (purine metabolism) in Fonsecaea nubica.
